Organism: Candidatus Gullanella endobia. Proteins placed by automatic annotation (unreviewed entries).

Sub-pathway: riboflavin from 2-hydroxy-3-oxobutyl phosphate and 5-amino-6-(D-ribitylamino)uracil
Step 1 of 2: 6,7-dimethyl-8-ribityllumazine synthase (EC 2.5.1.78). Genes: ribE (FVIR_GE00084, A0A143WQ32)
  (2S)-2-hydroxy-3-oxobutyl phosphate + 5-amino-6-(D-ribitylamino)uracil = 6,7-dimethyl-8-(1-D-ribityl)lumazine + phosphate + 2 H2O + H(+) [RHEA:26152]

Pathway: riboflavin biosynthesis (cofactor biosynthesis) in Candidatus Gullanella endobia.
